# Fatty acid biosynthesis - Bubalus bubalis (water buffalo)
KEGG pathway bbub00061
Organism: Bubalus bubalis (water buffalo) (Eukaryotes > Animals > Mammals > Artiodactyla)
The steps and any description are KEGG's general ones. This genome's genes are matched to them by orthology.
Class: Metabolism > Lipid metabolism

## Fatty acid biosynthesis, elongation (module M00083, complete in this genome)
Step 1: Acetyl-[acyl-carrier protein] + Malonyl-[acyl-carrier protein] => Acetoacetyl-[acp]. Acetyl-[acyl-carrier protein] + Malonyl-[acyl-carrier protein] <=> Acetoacetyl-[acp] + CO2 + Acyl-carrier protein (R04355, EC 2.3.1.179, 2.3.1.85). Catalysed by fatty acid synthase, animal type: FASN (102409414); 3-oxoacyl-[acyl-carrier-protein] synthase II: OXSM (102401802).
Step 2: Acetoacetyl-[acp] <=> (3R)-3-Hydroxybutanoyl-[acyl-carrier protein]. (3R)-3-Hydroxybutanoyl-[acyl-carrier protein] + NADP+ <=> Acetoacetyl-[acp] + NADPH + H+ (R04533, EC 2.3.1.85, 1.1.1.-). Catalysed by fatty acid synthase, animal type: FASN; carbonyl reductase 4 / 3-oxoacyl-[acyl-carrier protein] reductase beta subunit: CBR4 (102392346).
Step 3: (3R)-3-Hydroxybutanoyl-[acyl-carrier protein] <=> But-2-enoyl-[acyl-carrier protein]. (3R)-3-Hydroxybutanoyl-[acyl-carrier protein] <=> But-2-enoyl-[acyl-carrier protein] + H2O (R04428, EC 2.3.1.85, 4.2.1.-). Catalysed by fatty acid synthase, animal type: FASN; 3-hydroxyacyl-thioester dehydratase, animal type: HTD2 (112577783).
Step 4: But-2-enoyl-[acyl-carrier protein] <=> Butyryl-[acp]. Butyryl-[acp] + NADP+ <=> But-2-enoyl-[acyl-carrier protein] + NADPH + H+ (R04430, EC 2.3.1.85, 1.3.1.-). Catalysed by fatty acid synthase, animal type: FASN; mitochondrial enoyl-[acyl-carrier protein] reductase / trans-2-enoyl-CoA reductase: MECR (102400498).
Step 5: Butyryl-[acp] + Malonyl-[acyl-carrier protein] => 3-Oxohexanoyl-[acp]. Butyryl-[acp] + Malonyl-[acyl-carrier protein] <=> 3-Oxohexanoyl-[acp] + CO2 + Acyl-carrier protein (R04952, EC 2.3.1.179, 2.3.1.85). Catalysed by fatty acid synthase, animal type: FASN; 3-oxoacyl-[acyl-carrier-protein] synthase II: OXSM.
Step 6: 3-Oxohexanoyl-[acp] <=> (3R)-3-Hydroxyhexanoyl-[acyl-carrier protein]. (3R)-3-Hydroxyhexanoyl-[acyl-carrier protein] + NADP+ <=> 3-Oxohexanoyl-[acp] + NADPH + H+ (R04953, EC 2.3.1.85, 1.1.1.-). Catalysed by fatty acid synthase, animal type: FASN; carbonyl reductase 4 / 3-oxoacyl-[acyl-carrier protein] reductase beta subunit: CBR4.
Step 7: (3R)-3-Hydroxyhexanoyl-[acyl-carrier protein] <=> trans-Hex-2-enoyl-[acp]. (3R)-3-Hydroxyhexanoyl-[acyl-carrier protein] <=> trans-Hex-2-enoyl-[acp] + H2O (R04954, EC 2.3.1.85, 4.2.1.-). Catalysed by fatty acid synthase, animal type: FASN; 3-hydroxyacyl-thioester dehydratase, animal type: HTD2.
Step 8: trans-Hex-2-enoyl-[acp] <=> Hexanoyl-[acp]. Hexanoyl-[acp] + NADP+ <=> trans-Hex-2-enoyl-[acp] + NADPH + H+ (R04956, EC 2.3.1.85, 1.3.1.-). Catalysed by fatty acid synthase, animal type: FASN; mitochondrial enoyl-[acyl-carrier protein] reductase / trans-2-enoyl-CoA reductase: MECR.
Step 9: Hexanoyl-[acp] + Malonyl-[acyl-carrier protein] => 3-Oxooctanoyl-[acp]. Hexanoyl-[acp] + Malonyl-[acyl-carrier protein] <=> 3-Oxooctanoyl-[acp] + CO2 + Acyl-carrier protein (R04957, EC 2.3.1.179, 2.3.1.85). Catalysed by fatty acid synthase, animal type: FASN; 3-oxoacyl-[acyl-carrier-protein] synthase II: OXSM.
Step 10: 3-Oxooctanoyl-[acp] <=> (3R)-3-Hydroxyoctanoyl-[acyl-carrier protein]. (3R)-3-Hydroxyoctanoyl-[acyl-carrier protein] + NADP+ <=> 3-Oxooctanoyl-[acp] + NADPH + H+ (R04536, EC 2.3.1.85, 1.1.1.-). Catalysed by fatty acid synthase, animal type: FASN; carbonyl reductase 4 / 3-oxoacyl-[acyl-carrier protein] reductase beta subunit: CBR4.
Step 11: (3R)-3-Hydroxyoctanoyl-[acyl-carrier protein] <=> trans-Oct-2-enoyl-[acp]. (3R)-3-Hydroxyoctanoyl-[acyl-carrier protein] <=> trans-Oct-2-enoyl-[acp] + H2O (R04537, EC 2.3.1.85, 4.2.1.-). Catalysed by fatty acid synthase, animal type: FASN; 3-hydroxyacyl-thioester dehydratase, animal type: HTD2.
Step 12: trans-Oct-2-enoyl-[acp] <=> Octanoyl-[acp]. Octanoyl-[acp] + NADP+ <=> trans-Oct-2-enoyl-[acp] + NADPH + H+ (R04959, EC 2.3.1.85, 1.3.1.-). Catalysed by fatty acid synthase, animal type: FASN; mitochondrial enoyl-[acyl-carrier protein] reductase / trans-2-enoyl-CoA reductase: MECR.
Step 13: Octanoyl-[acp] + Malonyl-[acyl-carrier protein] => 3-Oxodecanoyl-[acp]. Octanoyl-[acp] + Malonyl-[acyl-carrier protein] <=> 3-Oxodecanoyl-[acp] + CO2 + Acyl-carrier protein (R04960, EC 2.3.1.179, 2.3.1.85). Catalysed by fatty acid synthase, animal type: FASN; 3-oxoacyl-[acyl-carrier-protein] synthase II: OXSM.
Step 14: 3-Oxodecanoyl-[acp] <=> (3R)-3-Hydroxydecanoyl-[acyl-carrier protein]. (3R)-3-Hydroxydecanoyl-[acyl-carrier protein] + NADP+ <=> 3-Oxodecanoyl-[acp] + NADPH (R04534, EC 2.3.1.85, 1.1.1.-). Catalysed by fatty acid synthase, animal type: FASN; carbonyl reductase 4 / 3-oxoacyl-[acyl-carrier protein] reductase beta subunit: CBR4.
Step 15: (3R)-3-Hydroxydecanoyl-[acyl-carrier protein] <=> trans-Dec-2-enoyl-[acp]. (3R)-3-Hydroxydecanoyl-[acyl-carrier protein] <=> trans-Dec-2-enoyl-[acp] + H2O (R04535, EC 2.3.1.85, 4.2.1.-). Catalysed by fatty acid synthase, animal type: FASN; 3-hydroxyacyl-thioester dehydratase, animal type: HTD2.
Step 16: trans-Dec-2-enoyl-[acp] <=> Decanoyl-[acp]. Decanoyl-[acp] + NADP+ <=> trans-Dec-2-enoyl-[acp] + NADPH + H+ (R04962, EC 2.3.1.85, 1.3.1.-). Catalysed by fatty acid synthase, animal type: FASN; mitochondrial enoyl-[acyl-carrier protein] reductase / trans-2-enoyl-CoA reductase: MECR.
Step 17: Decanoyl-[acp] + Malonyl-[acyl-carrier protein] => 3-Oxododecanoyl-[acp]. Decanoyl-[acp] + Malonyl-[acyl-carrier protein] <=> 3-Oxododecanoyl-[acp] + CO2 + Acyl-carrier protein (R04963, EC 2.3.1.179, 2.3.1.85). Catalysed by fatty acid synthase, animal type: FASN; 3-oxoacyl-[acyl-carrier-protein] synthase II: OXSM.
Step 18: 3-Oxododecanoyl-[acp] <=> (3R)-3-Hydroxydodecanoyl-[acyl-carrier protein]. (3R)-3-Hydroxydodecanoyl-[acyl-carrier protein] + NADP+ <=> 3-Oxododecanoyl-[acp] + NADPH + H+ (R04964, EC 2.3.1.85, 1.1.1.-). Catalysed by fatty acid synthase, animal type: FASN; carbonyl reductase 4 / 3-oxoacyl-[acyl-carrier protein] reductase beta subunit: CBR4.
Step 19: (3R)-3-Hydroxydodecanoyl-[acyl-carrier protein] <=> trans-Dodec-2-enoyl-[acp]. (3R)-3-Hydroxydodecanoyl-[acyl-carrier protein] <=> trans-Dodec-2-enoyl-[acp] + H2O (R04965, EC 2.3.1.85, 4.2.1.-). Catalysed by fatty acid synthase, animal type: FASN; 3-hydroxyacyl-thioester dehydratase, animal type: HTD2.
Step 20: trans-Dodec-2-enoyl-[acp] <=> Dodecanoyl-[acyl-carrier protein]. Dodecanoyl-[acyl-carrier protein] + NADP+ <=> trans-Dodec-2-enoyl-[acp] + NADPH + H+ (R04725, EC 2.3.1.85, 1.3.1.-). Catalysed by fatty acid synthase, animal type: FASN; mitochondrial enoyl-[acyl-carrier protein] reductase / trans-2-enoyl-CoA reductase: MECR.
Step 21: Dodecanoyl-[acyl-carrier protein] + Malonyl-[acyl-carrier protein] => 3-Oxotetradecanoyl-[acp]. Dodecanoyl-[acyl-carrier protein] + Malonyl-[acyl-carrier protein] <=> 3-Oxotetradecanoyl-[acp] + CO2 + Acyl-carrier protein (R04726, EC 2.3.1.179, 2.3.1.85). Catalysed by fatty acid synthase, animal type: FASN; 3-oxoacyl-[acyl-carrier-protein] synthase II: OXSM.
Step 22: 3-Oxotetradecanoyl-[acp] <=> (3R)-3-Hydroxytetradecanoyl-[acyl-carrier protein]. (3R)-3-Hydroxytetradecanoyl-[acyl-carrier protein] + NADP+ <=> 3-Oxotetradecanoyl-[acp] + NADPH + H+ (R04566, EC 2.3.1.85, 1.1.1.-). Catalysed by fatty acid synthase, animal type: FASN; carbonyl reductase 4 / 3-oxoacyl-[acyl-carrier protein] reductase beta subunit: CBR4.
Step 23: (3R)-3-Hydroxytetradecanoyl-[acyl-carrier protein] <=> trans-Tetradec-2-enoyl-[acp]. (3R)-3-Hydroxytetradecanoyl-[acyl-carrier protein] <=> trans-Tetradec-2-enoyl-[acp] + H2O (R04568, EC 2.3.1.85, 4.2.1.-). Catalysed by fatty acid synthase, animal type: FASN; 3-hydroxyacyl-thioester dehydratase, animal type: HTD2.
Step 24: trans-Tetradec-2-enoyl-[acp] <=> Tetradecanoyl-[acp]. Tetradecanoyl-[acp] + NADP+ <=> trans-Tetradec-2-enoyl-[acp] + NADPH + H+ (R04967, EC 2.3.1.85, 1.3.1.-). Catalysed by fatty acid synthase, animal type: FASN; mitochondrial enoyl-[acyl-carrier protein] reductase / trans-2-enoyl-CoA reductase: MECR.
Step 25: Tetradecanoyl-[acp] + Malonyl-[acyl-carrier protein] => 3-Oxohexadecanoyl-[acp]. Tetradecanoyl-[acp] + Malonyl-[acyl-carrier protein] <=> 3-Oxohexadecanoyl-[acp] + CO2 + Acyl-carrier protein (R04968, EC 2.3.1.179, 2.3.1.85). Catalysed by fatty acid synthase, animal type: FASN; 3-oxoacyl-[acyl-carrier-protein] synthase II: OXSM.
Step 26: 3-Oxohexadecanoyl-[acp] <=> (3R)-3-Hydroxypalmitoyl-[acyl-carrier protein]. (3R)-3-Hydroxypalmitoyl-[acyl-carrier protein] + NADP+ <=> 3-Oxohexadecanoyl-[acp] + NADPH + H+ (R04543, EC 2.3.1.85, 1.1.1.-). Catalysed by fatty acid synthase, animal type: FASN; carbonyl reductase 4 / 3-oxoacyl-[acyl-carrier protein] reductase beta subunit: CBR4.
Step 27: (3R)-3-Hydroxypalmitoyl-[acyl-carrier protein] <=> trans-Hexadec-2-enoyl-[acp]. (3R)-3-Hydroxypalmitoyl-[acyl-carrier protein] <=> trans-Hexadec-2-enoyl-[acp] + H2O (R04544, EC 2.3.1.85, 4.2.1.-). Catalysed by fatty acid synthase, animal type: FASN; 3-hydroxyacyl-thioester dehydratase, animal type: HTD2.
Step 28: trans-Hexadec-2-enoyl-[acp] <=> Hexadecanoyl-[acp]. Hexadecanoyl-[acp] + NADP+ <=> trans-Hexadec-2-enoyl-[acp] + NADPH + H+ (R04970, EC 2.3.1.85, 1.3.1.-). Catalysed by fatty acid synthase, animal type: FASN; mitochondrial enoyl-[acyl-carrier protein] reductase / trans-2-enoyl-CoA reductase: MECR.

## Fatty acid biosynthesis, initiation (module M00082, complete in this genome)
Step 1: Acetyl-CoA <=> Malonyl-CoA. ATP + Acetyl-CoA + HCO3- <=> ADP + Orthophosphate + Malonyl-CoA (R00742, EC 6.4.1.2). Catalysed by acetyl-CoA carboxylase / biotin carboxylase 2: ACACB (102404793); acetyl-CoA carboxylase / biotin carboxylase 1: ACACA (102415834).
Step 2: Malonyl-CoA => Malonyl-[acyl-carrier protein]. Malonyl-CoA + Acyl-carrier protein <=> CoA + Malonyl-[acyl-carrier protein] (R01626, EC 2.3.1.39, 2.3.1.85). Catalysed by [acyl-carrier-protein] S-malonyltransferase: MCAT (102389873); fatty acid synthase, animal type: FASN.
Step 3: From the substrate of step 1: Acetyl-CoA => Acetyl-[acyl-carrier protein]. Acetyl-CoA + Acyl-carrier protein <=> CoA + Acetyl-[acyl-carrier protein] (R01624, EC 2.3.1.85). Catalysed by fatty acid synthase, animal type: FASN.
Step 4: Acetyl-[acyl-carrier protein] + Malonyl-[acyl-carrier protein] => Acetoacetyl-[acp]. Reaction R04355 (FASN, OXSM), as in step 1 of module M00083.

## Further reactions
  Hexadecanoic acid => Palmitoyl-CoA. ATP + Hexadecanoic acid + CoA <=> AMP + Palmitoyl-CoA + Diphosphate (R01280, EC 6.2.1.3). Catalysed by long-chain-fatty-acid---CoA ligase: ACSL5 (102389907), ACSL6 (102400078), ACSL4 (102402977), ACSL3 (102410401), ACSL1 (102414095); long-chain-fatty-acid---CoA ligase: ACSBG1 (102389841), ACSBG2 (102413850).
  Acyl-[acyl-carrier protein] + Malonyl-[acyl-carrier protein] => 3-Oxoacyl-[acyl-carrier protein]. Acyl-[acyl-carrier protein] + Malonyl-[acyl-carrier protein] <=> 3-Oxoacyl-[acyl-carrier protein] + CO2 + Acyl-carrier protein (R02768, EC 2.3.1.179). Catalysed by 3-oxoacyl-[acyl-carrier-protein] synthase II: OXSM.
  3-Oxoacyl-[acyl-carrier protein] <=> (3R)-3-Hydroxyacyl-[acyl-carrier protein]. (3R)-3-Hydroxyacyl-[acyl-carrier protein] + NADP+ <=> 3-Oxoacyl-[acyl-carrier protein] + NADPH + H+ (R02767, EC 1.1.1.-). Catalysed by carbonyl reductase 4 / 3-oxoacyl-[acyl-carrier protein] reductase beta subunit: CBR4.
  (3R)-3-Hydroxyacyl-[acyl-carrier protein] <=> trans-2,3-Dehydroacyl-[acyl-carrier protein]. (3R)-3-Hydroxyacyl-[acyl-carrier protein] <=> trans-2,3-Dehydroacyl-[acyl-carrier protein] + H2O (R10208, EC 4.2.1.-). Catalysed by 3-hydroxyacyl-thioester dehydratase, animal type: HTD2.
  trans-2,3-Dehydroacyl-[acyl-carrier protein] <=> Acyl-[acyl-carrier protein]. Acyl-[acyl-carrier protein] + NADP+ <=> trans-2,3-Dehydroacyl-[acyl-carrier protein] + NADPH + H+ (R01404, EC 1.3.1.-). Catalysed by fatty acid synthase, animal type: FASN; mitochondrial enoyl-[acyl-carrier protein] reductase / trans-2-enoyl-CoA reductase: MECR.
  Hexadecanoyl-[acp] + Malonyl-[acyl-carrier protein] => 3-Oxostearoyl-[acp]. Hexadecanoyl-[acp] + Malonyl-[acyl-carrier protein] <=> 3-Oxostearoyl-[acp] + Acyl-carrier protein + CO2 (R07762, EC 2.3.1.179). Catalysed by 3-oxoacyl-[acyl-carrier-protein] synthase II: OXSM.
  Octanoyl-[acp] => Octanoic acid. Octanoyl-[acp] + H2O <=> Acyl-carrier protein + Octanoic acid (R08157, EC 3.1.2.21). Catalysed by medium-chain acyl-[acyl-carrier-protein] hydrolase: OLAH (102413725).
  Decanoyl-[acp] => Decanoic acid. Decanoyl-[acp] + H2O <=> Acyl-carrier protein + Decanoic acid (R08158, EC 3.1.2.21). Catalysed by medium-chain acyl-[acyl-carrier-protein] hydrolase: OLAH.
  Dodecanoyl-[acyl-carrier protein] => Dodecanoic acid. Dodecanoyl-[acyl-carrier protein] + H2O <=> Acyl-carrier protein + Dodecanoic acid (R04014, EC 3.1.2.21). Catalysed by medium-chain acyl-[acyl-carrier-protein] hydrolase: OLAH.
  Tetradecanoyl-[acp] => Tetradecanoic acid. Tetradecanoyl-[acp] + H2O <=> Acyl-carrier protein + Tetradecanoic acid (R08159, EC 3.1.2.14). Catalysed by fatty acid synthase, animal type: FASN.
  Hexadecanoyl-[acp] => Hexadecanoic acid. Hexadecanoyl-[acp] + H2O <=> Acyl-carrier protein + Hexadecanoic acid (R01706, EC 2.3.1.85). Catalysed by fatty acid synthase, animal type: FASN.
  Malonyl-CoA + Acetyl-CoA => Long-chain fatty acid. Acetyl-CoA + n Malonyl-CoA + 2n NADPH + 2n H+ <=> Long-chain fatty acid + n CO2 + 2n NADP+ + (n+1) CoA + n H2O (R05188, EC 2.3.1.85). Catalysed by fatty acid synthase, animal type: FASN.
  Long-chain fatty acid => Long-chain acyl-CoA. ATP + Long-chain fatty acid + CoA <=> AMP + Diphosphate + Long-chain acyl-CoA (R00390, EC 6.2.1.3). Catalysed by long-chain-fatty-acid---CoA ligase: ACSL5, ACSL6, ACSL4, ACSL3, ACSL1; long-chain-fatty-acid---CoA ligase: ACSBG1, ACSBG2.
  Malonate => Malonyl-CoA. ATP + Malonate + CoA <=> AMP + Diphosphate + Malonyl-CoA (R12300, EC 6.2.1.76, 6.2.1.-). Catalysed by malonyl-CoA/methylmalonyl-CoA synthetase: ACSF3 (102404462).
  Long-chain acyl-[acyl-carrier protein] => Long-chain fatty acid. Long-chain acyl-[acyl-carrier protein] + H2O <=> Acyl-carrier protein + Long-chain fatty acid (R12329, EC 3.1.2.21). Catalysed by medium-chain acyl-[acyl-carrier-protein] hydrolase: OLAH.

## Modules complete in this genome
  beta-Oxidation, acyl-CoA synthesis (M00086)
  Fatty acid biosynthesis, initiation (M00082)
  Fatty acid biosynthesis, elongation (M00083)
